Alanine and Aspartate Metabolism in Capnocytophaga cynodegmi DSM 19736 E6447
Subsystem of EMBL GEMs Capnocytophaga cynodegmi DSM 19736 E6447, a genome-scale metabolic model of Capnocytophaga cynodegmi DSM 19736 E6447. It holds 6 reactions and 7 genes.
The model file names no subsystems; reactions are grouped by the subsystem or pathway that their identifiers have in BiGG, VMH, KEGG or MetaCyc, so a group may be only a fragment of its pathway.

1. Alanine racemase, EC 5.1.1.1
   L-Alanine ⇌ D-Alanine  (cytosol)
   Genes: WP_018280352.1

2. L-asparaginase, EC 3.5.1.38
   L-Asparagine + H2O → L-Aspartate + Ammonium  (periplasm)
   Genes: WP_018278389.1 or WP_018279493.1

3. L-asparaginase, EC 3.5.1.38
   L-Asparagine + H2O → L-Aspartate + Ammonium  (cytosol)
   Genes: WP_018278389.1 or WP_018279493.1 or WP_018280348.1

4. Asparagine synthetase, EC 6.3.1.1
   L-Aspartate + ATP + Ammonium → AMP + L-Asparagine + H+ + Diphosphate  (cytosol)
   Genes: WP_018280266.1

5. L-aspartase, EC 4.3.1.1
   L-Aspartate → Fumarate + Ammonium  (cytosol)
   Genes: WP_018278121.1

6. Aspartate transaminase, EC 2.6.1.1
   2-Oxoglutarate + L-Aspartate ⇌ L-Glutamate + Oxaloacetate  (cytosol)
   Genes: WP_018278822.1

Genes: WP_018280352.1, WP_018278389.1, WP_018279493.1, WP_018280348.1, WP_018280266.1, WP_018278121.1, WP_018278822.1